Coenzyme A biosynthesis in Marinobacter halophilus

Class: Cofactor biosynthesis. Proteins placed by automatic annotation (unreviewed entries).

Sub-pathway: CoA from (R)-pantothenate
Step 1 of 5: pantothenate kinase (EC 2.7.1.33). Genes: coaX (C7H08_05390, A0A2T1KI09)
  (R)-pantothenate + ATP = (R)-4'-phosphopantothenate + ADP + H(+) [RHEA:16373]
Step 3 of 5: phosphopantothenoylcysteine decarboxylase (EC 4.1.1.36); phosphopantothenate--cysteine ligase (CTP) (EC 6.3.2.5). Genes: coaBC (C7H08_08985, A0A2T1KF90)
  N-[(R)-4-phosphopantothenoyl]-L-cysteine + H(+) = (R)-4'-phosphopantetheine + CO2 [RHEA:16793]
  (R)-4'-phosphopantothenate + L-cysteine + CTP = N-[(R)-4-phosphopantothenoyl]-L-cysteine + CMP + diphosphate + H(+) [RHEA:19397]
Step 4 of 5: pantetheine-phosphate adenylyltransferase (EC 2.7.7.3). Genes: coaD (C7H08_09045, A0A2T1KFI6)
  (R)-4'-phosphopantetheine + ATP + H(+) = 3'-dephospho-CoA + diphosphate [RHEA:19801]
Step 5 of 5: dephospho-CoA kinase (EC 2.7.1.24). Genes: coaE (C7H08_10445, A0A2T1KCG0)
  3'-dephospho-CoA + ATP = ADP + CoA + H(+) [RHEA:18245]
